Organism: Croceivirga radicis. Proteins placed by automatic annotation (unreviewed entries).

Sub-pathway: L-lysine from L-alpha-aminoadipate (fungal route)
Step 3 of 3: saccharopine dehydrogenase (NAD(+), L-lysine-forming) (EC 1.5.1.7). Genes: BUL40_12090 (A0A1V6LPN0)
  L-saccharopine + NAD(+) + H2O = L-lysine + 2-oxoglutarate + NADH + H(+) [RHEA:12440]

Pathway: L-lysine biosynthesis via AAA pathway (amino-acid biosynthesis) in Croceivirga radicis.
